# Protein biosynthesis > aminoacyl-tRNA synthetase activities > glycine-tRNA ligase

Organism: Lupinus albus
Source: MapMan bin assignment (PLAZA 5.0)

Genes assigned to this bin (3):
- Lalb_Chr07g0195401
- Lalb_Chr04g0257351
- Lalb_Chr17g0335731

Identifier: 17.2.9
Parent bin: Protein biosynthesis > aminoacyl-tRNA synthetase activities
